Pathway: Ethylbenzene degradation - Diaphorobacter ruginosibacter
KEGG pathway drg00642
Organism: Diaphorobacter ruginosibacter (Prokaryotes > Bacteria > Betaproteobacteria > Diaphorobacter)
Genes are placed on KEGG's reference pathway by orthology. The organism may not use every step.
Only part of this genome's gene assignments is listed here.
Class: Metabolism > Xenobiotics biodegradation and metabolism

Reactions
  Benzoylacetyl-CoA => Acetyl-CoA + Benzoyl-CoA. Benzoylacetyl-CoA + CoA <=> Benzoyl-CoA + Acetyl-CoA (R05506, EC 2.3.1.16). Catalysed by acetyl-CoA acyltransferase: H9K76_02950, H9K76_10065, H9K76_15580.
